EMBL GEMs Porphyromonas catoniae ATCC 51270: Pentose phosphate pathway
Organism: Porphyromonas catoniae ATCC 51270
11 reactions and 8 genes.
The model file names no subsystems; reactions are grouped by the subsystem or pathway that their identifiers have in BiGG, VMH, KEGG or MetaCyc, so a group may be only a fragment of its pathway.

- D-Glucose 6-phosphate + NADP+ ⇌ 6-phospho-D-glucono-1,5-lactone + H+ + NADPH in the cytosol. Glucose 6-phosphate dehydrogenase (EC 1.1.1.49), encoded by WP_044168856.1.
- 6-phospho-D-glucono-1,5-lactone + H2O → 6-Phospho-D-gluconate + H+ in the cytosol. 6-phosphogluconolactonase (EC 3.1.1.31), encoded by WP_044168828.1.
- 6-Phospho-D-gluconate + NADP+ → CO2 + NADPH + D-Ribulose 5-phosphate in the cytosol. Phosphogluconate dehydrogenase (EC 1.1.1.44), encoded by WP_044168830.1.
- D-Ribulose 5-phosphate ⇌ D-Xylulose 5-phosphate in the cytosol. Ribulose 5-phosphate 3-epimerase (EC 5.1.3.1), encoded by WP_044169650.1.
- Alpha-D-Ribose 5-phosphate + D-Xylulose 5-phosphate ⇌ Glyceraldehyde 3-phosphate + Sedoheptulose 7-phosphate in the cytosol. Transketolase (EC 2.2.1.1), encoded by WP_044168217.1.
- D-Erythrose 4-phosphate + D-Xylulose 5-phosphate ⇌ D-Fructose 6-phosphate + Glyceraldehyde 3-phosphate in the cytosol. Transketolase (EC 2.2.1.1), encoded by WP_044168217.1.
- ATP + Sedoheptulose 7-phosphate → ADP + H+ + Sedoheptulose 1,7-bisphosphate in the cytosol. Phosphofructokinase (s7p) (EC 2.7.1.11), encoded by WP_044168053.1.
- Sedoheptulose 1,7-bisphosphate ⇌ Dihydroxyacetone phosphate + D-Erythrose 4-phosphate in the cytosol. Sedoheptulose 1,7-bisphosphate D-glyceraldehyde-3-phosphate-lyase (EC 4.1.2.13), no gene assigned.
- Alpha-D-Ribose 5-phosphate ⇌ D-Ribulose 5-phosphate in the cytosol. Ribose-5-phosphate isomerase (EC 5.3.1.6), encoded by WP_044168215.1.
- D-Glucose 6-phosphate ⇌ Beta D glucose 6 phosphate in the cytosol. Glucose 6 phosphate isomerase (EC 5.3.1.9), encoded by WP_044168782.1.
- NADP+ + Beta D glucose 6 phosphate → 6-phospho-D-glucono-1,5-lactone + H+ + NADPH in the cytosol. Beta-D-Glucose-6-phosphate NADP+ 1-oxoreductase (EC 1.1.1.49), encoded by WP_044168856.1.